Phosphatidylcholine biosynthesis in Phycomyces blakesleeanus NRRL 1555(-)

Class: Phospholipid metabolism. Proteins placed by automatic annotation (unreviewed entries).

Member: phosphatidylethanolamine N-methyltransferase (EC 2.1.1.17). Genes: PHYBLDRAFT_77805 (A0A162U629)
  a 1,2-diacyl-sn-glycero-3-phosphoethanolamine + S-adenosyl-L-methionine = a 1,2-diacyl-sn-glycero-3-phospho-N-methylethanolamine + S-adenosyl-L-homocysteine + H(+) [RHEA:11164]
Member: phosphatidyl-N-methylethanolamine N-methyltransferase (EC 2.1.1.71). Genes: PHYBLDRAFT_180191 (A0A162PWN5)
  a 1,2-diacyl-sn-glycero-3-phospho-N-methylethanolamine + S-adenosyl-L-methionine = a 1,2-diacyl-sn-glycero-3-phospho-N,N-dimethylethanolamine + S-adenosyl-L-homocysteine + H(+) [RHEA:32735]
  a 1,2-diacyl-sn-glycero-3-phospho-N,N-dimethylethanolamine + S-adenosyl-L-methionine = a 1,2-diacyl-sn-glycero-3-phosphocholine + S-adenosyl-L-homocysteine + H(+) [RHEA:32739]
